EMBL GEMs Tetrasphaera elongata Lp2: Methylglyoxal Metabolism
Organism: Tetrasphaera elongata Lp2
3 reactions and 5 genes.
The model file names no subsystems; reactions are grouped by the subsystem or pathway that their identifiers have in BiGG, VMH, KEGG or MetaCyc, so a group may be only a fragment of its pathway.

1. Hydroxyacylglutathione hydrolase (GLYOX), EC 3.1.2.6
   H2O + (R)-S-Lactoylglutathione -> Reduced glutathione + H+ + D-Lactate  (cytosol)
   Genes: WP_010850898.1 or WP_010851826.1

2. Methylglyoxal synthase (MGSA), EC 4.2.3.3
   Dihydroxyacetone phosphate -> Methylglyoxal + Phosphate  (cytosol)
   Genes: WP_010849210.1 (can also be spontaneous)

3. Aldose reductase (methylglyoxal) (ALR2), EC 1.1.1.-
   H+ + Methylglyoxal + NADPH -> Acetol + NADP+  (cytosol)
   Genes: WP_010850080.1 or WP_084311150.1

Genes: WP_010850080.1, WP_084311150.1, WP_010850898.1, WP_010851826.1, WP_010849210.1